Multi-process regulation > phosphatidylinositol and inositol phosphate system > degradation > SAC phosphoinositide phosphatase activities > SAC-group-III phosphoinositide phosphatase
Marchantia polymorpha, MapMan bin assignment (PLAZA 5.0)

Identifier: 27.5.2.7.3
Parent bin: Multi-process regulation > phosphatidylinositol and inositol phosphate system > degradation > SAC phosphoinositide phosphatase activities

Genes assigned to this bin (1):
- Mapoly0056s0107
